One subsystem of Path2Models BMID000000140797, a genome-scale metabolic model of Brucella canis (strain ATCC 23365 / NCTC 10854): 13 reactions and 13 genes.
The model assigns no subsystems; reactions are grouped by the KEGG pathway of their KEGG reaction, so a group may be only a fragment of its pathway. Arrows are two-way because the pipeline did not curate directions.

- Thiamin triphosphate + ADP ⇌ ATP + Thiamine diphosphate in the intracellular. ATP:thiamine-diphosphate phosphotransferase (EC 2.7.4.15, 2.7.6.2), encoded by BCAN_RS08130 [BCAN_A1794].
- H(+) + AMP + Thiamine diphosphate ⇌ ATP + Thiamine in the intracellular. ATP:thiamine diphosphotransferase (EC 2.7.6.2), encoded by BCAN_RS08130 [BCAN_A1794].
- H2O + Thiamine ⇌ H(+) + 4-amino-5-hydroxymethyl-2-methylpyrimidine + 5-(2-hydroxyethyl)-4-methylthiazole in the intracellular. Thiamin hydrolase (EC 3.5.99.2), encoded by tenA [BCAN_A0214].
- H(+) + ADP + 4-amino-2-methyl-5-phosphonatomethylpyrimidine(2-) ⇌ ATP + 4-amino-5-hydroxymethyl-2-methylpyrimidine in the intracellular. ATP:4-amino-5-hydroxymethyl-2-methylpyrimidine 5-phosphotransferase (EC 2.7.1.49), encoded by thiD [BCAN_A0220] or MetaCyc_GJ7I_219_MONOMER.
- H(+) + ADP + 4-methyl-5-(2-phosphonatooxyethyl)thiazole(2-) ⇌ ATP + 5-(2-hydroxyethyl)-4-methylthiazole in the intracellular. ATP:4-methyl-5-(2-hydroxyethyl)-thiazole 2-phosphotransferase (EC 2.7.1.50), encoded by MetaCyc_GJ7I_215_MONOMER.
- Thiamin triphosphate + H2O ⇌ H(+) + Thiamine diphosphate + phosphate in the intracellular. Thiamin-triphosphate phosphohydrolase (EC 3.6.1.28), encoded by BCAN_RS08130 [BCAN_A1794].
- ATP + thiamine(1+) monophosphate(2-) ⇌ ADP + Thiamine diphosphate in the intracellular. ATP:thiamin-phosphate phosphotransferase (EC 2.7.4.16), no gene assigned.
- 2-iminoacetate ⇌ glycine in the intracellular. glycine oxidase (EC 1.4.3.19), encoded by thiO [BCAN_A0219].
- L-cysteine zwitterion + [Enzyme]-cysteine ⇌ L-alanine zwitterion + [Enzyme]-S-sulfanylcysteine in the intracellular. L-cysteine:[ThiI] sulfurtransferase (EC 2.8.1.7), encoded by BCAN_RS04310 [BCAN_A0941] or BCAN_RS04330 [BCAN_A0945].
- 2-Methyl-4-amino-5-hydroxymethylpyrimidine diphosphate + ADP ⇌ ATP + 4-amino-2-methyl-5-phosphonatomethylpyrimidine(2-) in the intracellular. ATP:4-amino-2-methyl-5-phosphomethylpyrimidine phosphotransferase (EC 2.7.4.7), encoded by thiD [BCAN_A0220] or MetaCyc_GJ7I_219_MONOMER.
- H(+) + 2-Methyl-4-amino-5-hydroxymethylpyrimidine diphosphate + 4-methyl-5-(2-phosphonatooxyethyl)thiazole(2-) ⇌ diphosphate(3-) + thiamine(1+) monophosphate(2-) in the intracellular. 2-methyl-4-amino-5-hydroxymethylpyrimidine-diphosphate:4-methyl-5-(2-phosphoethyl)-thiazole 2-methyl-4-aminopyridine-5-methenyltransferase (EC 2.5.1.3), encoded by BCAN_RS01005 [BCAN_A0216] or BCAN_RS07925 [BCAN_A1746] or MetaCyc_GJ7I_215_MONOMER or MetaCyc_GJ7I_1728_MONOMER.
- H(+) + pyruvate + D-glyceraldehyde 3-phosphate ⇌ CO(2) + 1-deoxy-D-xylulose 5-phosphate(2-) in the intracellular. 1-Deoxy-D-xylulose-5-phosphate pyruvate-lyase (carboxylating) (EC 2.2.1.7), encoded by dxs [BCAN_A0440] or MetaCyc_GJ7I_436_MONOMER.
- 2-(2-carboxy-4-methylthiazol-5-yl)ethyl phosphate ⇌ (R,Z)- 2-(2-carboxy-4-methylthiazol-5(2H)-ylidene)ethyl phosphate in the intracellular. 2-(2-carboxy-4-methylthiazol-5-yl)ethyl phosphate isomerase (EC 5.3.99.10), no gene assigned.

Genes: BCAN_RS08130, tenA, thiO, BCAN_RS04310, BCAN_RS04330, thiD, MetaCyc_GJ7I_219_MONOMER, BCAN_RS01005, BCAN_RS07925, MetaCyc_GJ7I_215_MONOMER, MetaCyc_GJ7I_1728_MONOMER, dxs, MetaCyc_GJ7I_436_MONOMER

Subsystem: Thiamine metabolism